Fatty acid biosynthesis in Bombyx mori

Class: Lipid metabolism. Proteins placed by automatic annotation (unreviewed entries).

Member: 3-hydroxyacyl-[acyl-carrier-protein] dehydratase (EC 4.2.1.59); 3-oxoacyl-[acyl-carrier-protein] reductase (EC 1.1.1.100); beta-ketoacyl-[acyl-carrier-protein] synthase I (EC 2.3.1.41); enoyl-[acyl-carrier-protein] reductase (NADPH, Re-specific) (EC 1.3.1.39); enoyl-[acyl-carrier-protein] reductase (EC 1.3.1.104); oleoyl-[acyl-carrier-protein] hydrolase (EC 3.1.2.14); [acyl-carrier-protein] S-acetyltransferase (EC 2.3.1.38). Genes: O01677
  a (3R)-hydroxyacyl-[ACP] = a (2E)-enoyl-[ACP] + H2O [RHEA:13097]
  (3R)-hydroxydecanoyl-[ACP] = (2E)-decenoyl-[ACP] + H2O [RHEA:41860]
  a (3R)-hydroxyacyl-[ACP] + NADP(+) = a 3-oxoacyl-[ACP] + NADPH + H(+) [RHEA:17397]
  a fatty acyl-[ACP] + malonyl-[ACP] + H(+) = a 3-oxoacyl-[ACP] + holo-[ACP] + CO2 [RHEA:22836]
  hexanoyl-[ACP] + malonyl-[ACP] + H(+) = 3-oxooctanoyl-[ACP] + holo-[ACP] + CO2 [RHEA:41836]
  decanoyl-[ACP] + malonyl-[ACP] + H(+) = 3-oxododecanoyl-[ACP] + holo-[ACP] + CO2 [RHEA:41868]
  octanoyl-[ACP] + malonyl-[ACP] + H(+) = 3-oxodecanoyl-[ACP] + holo-[ACP] + CO2 [RHEA:41852]
  tetradecanoyl-[ACP] + malonyl-[ACP] + H(+) = 3-oxohexadecanoyl-[ACP] + holo-[ACP] + CO2 [RHEA:41900]
  dodecanoyl-[ACP] + malonyl-[ACP] + H(+) = 3-oxotetradecanoyl-[ACP] + holo-[ACP] + CO2 [RHEA:41884]
  butanoyl-[ACP] + malonyl-[ACP] + H(+) = 3-oxohexanoyl-[ACP] + holo-[ACP] + CO2 [RHEA:41820]
  a 2,3-saturated acyl-[ACP] + NADP(+) = a (2E)-enoyl-[ACP] + NADPH + H(+) [RHEA:22564]
  (3R)-hydroxyhexadecanoyl-[ACP] = (2E)-hexadecenoyl-[ACP] + H2O [RHEA:41908]
  3-oxooctanoyl-[ACP] + NADPH + H(+) = (3R)-hydroxyoctanoyl-[ACP] + NADP(+) [RHEA:41840]
  (3R)-hydroxytetradecanoyl-[ACP] = (2E)-tetradecenoyl-[ACP] + H2O [RHEA:41892]
  3-oxohexanoyl-[ACP] + NADPH + H(+) = (3R)-hydroxyhexanoyl-[ACP] + NADP(+) [RHEA:41824]
  hexadecanoyl-[ACP] + malonyl-[ACP] + H(+) = 3-oxooctadecanoyl-[ACP] + holo-[ACP] + CO2 [RHEA:41916]
  (3R)-hydroxyoctanoyl-[ACP] = (2E)-octenoyl-[ACP] + H2O [RHEA:41844]
  3-oxobutanoyl-[ACP] + NADPH + H(+) = (3R)-hydroxybutanoyl-[ACP] + NADP(+) [RHEA:41804]
  (3R)-hydroxyhexanoyl-[ACP] = (2E)-hexenoyl-[ACP] + H2O [RHEA:41828]
  3-oxodecanoyl-[ACP] + NADPH + H(+) = (3R)-hydroxydecanoyl-[ACP] + NADP(+) [RHEA:41856]
  (3R)-hydroxybutanoyl-[ACP] = (2E)-butenoyl-[ACP] + H2O [RHEA:41808]
  (2E)-butenoyl-[ACP] + NADPH + H(+) = butanoyl-[ACP] + NADP(+) [RHEA:41812]
  3-oxohexadecanoyl-[ACP] + NADPH + H(+) = (3R)-hydroxyhexadecanoyl-[ACP] + NADP(+) [RHEA:41904]
  (3R)-hydroxydodecanoyl-[ACP] = (2E)-dodecenoyl-[ACP] + H2O [RHEA:41876]
  3-oxooctadecanoyl-[ACP] + NADPH + H(+) = (3R)-hydroxyoctadecanoyl-[ACP] + NADP(+) [RHEA:41920]
  (2E)-decenoyl-[ACP] + NADPH + H(+) = decanoyl-[ACP] + NADP(+) [RHEA:41864]
  (2E)-dodecenoyl-[ACP] + NADPH + H(+) = dodecanoyl-[ACP] + NADP(+) [RHEA:41880]
  hexadecanoyl-[ACP] + H2O = hexadecanoate + holo-[ACP] + H(+) [RHEA:41932]
  tetradecanoyl-[ACP] + H2O = tetradecanoate + holo-[ACP] + H(+) [RHEA:30123]
  (2E)-octadecenoyl-[ACP] + NADPH + H(+) = octadecanoyl-[ACP] + NADP(+) [RHEA:41928]
  (2E)-octenoyl-[ACP] + NADPH + H(+) = octanoyl-[ACP] + NADP(+) [RHEA:41848]
  (3R)-hydroxyoctadecanoyl-[ACP] = (2E)-octadecenoyl-[ACP] + H2O [RHEA:41924]
  (2E)-tetradecenoyl-[ACP] + NADPH + H(+) = tetradecanoyl-[ACP] + NADP(+) [RHEA:41896]
  holo-[ACP] + acetyl-CoA = acetyl-[ACP] + CoA [RHEA:41788]
  (2E)-hexenoyl-[ACP] + NADPH + H(+) = hexanoyl-[ACP] + NADP(+) [RHEA:41832]
  (2E)-hexadecenoyl-[ACP] + NADPH + H(+) = hexadecanoyl-[ACP] + NADP(+) [RHEA:41912]
  3-oxododecanoyl-[ACP] + NADPH + H(+) = (3R)-hydroxydodecanoyl-[ACP] + NADP(+) [RHEA:41872]
  acetyl-[ACP] + malonyl-[ACP] + H(+) = 3-oxobutanoyl-[ACP] + holo-[ACP] + CO2 [RHEA:41800]
  3-oxotetradecanoyl-[ACP] + NADPH + H(+) = (3R)-hydroxytetradecanoyl-[ACP] + NADP(+) [RHEA:41888]
Member: 3-hydroxyacyl-[acyl-carrier-protein] dehydratase (EC 4.2.1.59); 3-oxoacyl-[acyl-carrier-protein] reductase (EC 1.1.1.100); beta-ketoacyl-[acyl-carrier-protein] synthase I (EC 2.3.1.41); enoyl-[acyl-carrier-protein] reductase (NADPH, Re-specific) (EC 1.3.1.39); enoyl-[acyl-carrier-protein] reductase (EC 1.3.1.104); oleoyl-[acyl-carrier-protein] hydrolase (EC 3.1.2.14); [acyl-carrier-protein] S-acetyltransferase (EC 2.3.1.38). Genes: O01678
  a (3R)-hydroxyacyl-[ACP] = a (2E)-enoyl-[ACP] + H2O [RHEA:13097]
  (3R)-hydroxydecanoyl-[ACP] = (2E)-decenoyl-[ACP] + H2O [RHEA:41860]
  a (3R)-hydroxyacyl-[ACP] + NADP(+) = a 3-oxoacyl-[ACP] + NADPH + H(+) [RHEA:17397]
  a fatty acyl-[ACP] + malonyl-[ACP] + H(+) = a 3-oxoacyl-[ACP] + holo-[ACP] + CO2 [RHEA:22836]
  octanoyl-[ACP] + malonyl-[ACP] + H(+) = 3-oxodecanoyl-[ACP] + holo-[ACP] + CO2 [RHEA:41852]
  dodecanoyl-[ACP] + malonyl-[ACP] + H(+) = 3-oxotetradecanoyl-[ACP] + holo-[ACP] + CO2 [RHEA:41884]
  decanoyl-[ACP] + malonyl-[ACP] + H(+) = 3-oxododecanoyl-[ACP] + holo-[ACP] + CO2 [RHEA:41868]
  hexanoyl-[ACP] + malonyl-[ACP] + H(+) = 3-oxooctanoyl-[ACP] + holo-[ACP] + CO2 [RHEA:41836]
  tetradecanoyl-[ACP] + malonyl-[ACP] + H(+) = 3-oxohexadecanoyl-[ACP] + holo-[ACP] + CO2 [RHEA:41900]
  butanoyl-[ACP] + malonyl-[ACP] + H(+) = 3-oxohexanoyl-[ACP] + holo-[ACP] + CO2 [RHEA:41820]
  a 2,3-saturated acyl-[ACP] + NADP(+) = a (2E)-enoyl-[ACP] + NADPH + H(+) [RHEA:22564]
  (3R)-hydroxyhexadecanoyl-[ACP] = (2E)-hexadecenoyl-[ACP] + H2O [RHEA:41908]
  (3R)-hydroxydodecanoyl-[ACP] = (2E)-dodecenoyl-[ACP] + H2O [RHEA:41876]
  3-oxohexadecanoyl-[ACP] + NADPH + H(+) = (3R)-hydroxyhexadecanoyl-[ACP] + NADP(+) [RHEA:41904]
  3-oxobutanoyl-[ACP] + NADPH + H(+) = (3R)-hydroxybutanoyl-[ACP] + NADP(+) [RHEA:41804]
  (3R)-hydroxytetradecanoyl-[ACP] = (2E)-tetradecenoyl-[ACP] + H2O [RHEA:41892]
  (3R)-hydroxyoctanoyl-[ACP] = (2E)-octenoyl-[ACP] + H2O [RHEA:41844]
  (2E)-butenoyl-[ACP] + NADPH + H(+) = butanoyl-[ACP] + NADP(+) [RHEA:41812]
  3-oxohexanoyl-[ACP] + NADPH + H(+) = (3R)-hydroxyhexanoyl-[ACP] + NADP(+) [RHEA:41824]
  hexadecanoyl-[ACP] + malonyl-[ACP] + H(+) = 3-oxooctadecanoyl-[ACP] + holo-[ACP] + CO2 [RHEA:41916]
  (3R)-hydroxybutanoyl-[ACP] = (2E)-butenoyl-[ACP] + H2O [RHEA:41808]
  (3R)-hydroxyhexanoyl-[ACP] = (2E)-hexenoyl-[ACP] + H2O [RHEA:41828]
  3-oxodecanoyl-[ACP] + NADPH + H(+) = (3R)-hydroxydecanoyl-[ACP] + NADP(+) [RHEA:41856]
  3-oxooctanoyl-[ACP] + NADPH + H(+) = (3R)-hydroxyoctanoyl-[ACP] + NADP(+) [RHEA:41840]
  (2E)-octenoyl-[ACP] + NADPH + H(+) = octanoyl-[ACP] + NADP(+) [RHEA:41848]
  (3R)-hydroxyoctadecanoyl-[ACP] = (2E)-octadecenoyl-[ACP] + H2O [RHEA:41924]
  3-oxododecanoyl-[ACP] + NADPH + H(+) = (3R)-hydroxydodecanoyl-[ACP] + NADP(+) [RHEA:41872]
  (2E)-decenoyl-[ACP] + NADPH + H(+) = decanoyl-[ACP] + NADP(+) [RHEA:41864]
  (2E)-dodecenoyl-[ACP] + NADPH + H(+) = dodecanoyl-[ACP] + NADP(+) [RHEA:41880]
  acetyl-[ACP] + malonyl-[ACP] + H(+) = 3-oxobutanoyl-[ACP] + holo-[ACP] + CO2 [RHEA:41800]
  3-oxotetradecanoyl-[ACP] + NADPH + H(+) = (3R)-hydroxytetradecanoyl-[ACP] + NADP(+) [RHEA:41888]
  hexadecanoyl-[ACP] + H2O = hexadecanoate + holo-[ACP] + H(+) [RHEA:41932]
  (2E)-tetradecenoyl-[ACP] + NADPH + H(+) = tetradecanoyl-[ACP] + NADP(+) [RHEA:41896]
  (2E)-hexenoyl-[ACP] + NADPH + H(+) = hexanoyl-[ACP] + NADP(+) [RHEA:41832]
  (2E)-hexadecenoyl-[ACP] + NADPH + H(+) = hexadecanoyl-[ACP] + NADP(+) [RHEA:41912]
  3-oxooctadecanoyl-[ACP] + NADPH + H(+) = (3R)-hydroxyoctadecanoyl-[ACP] + NADP(+) [RHEA:41920]
  holo-[ACP] + acetyl-CoA = acetyl-[ACP] + CoA [RHEA:41788]
  tetradecanoyl-[ACP] + H2O = tetradecanoate + holo-[ACP] + H(+) [RHEA:30123]
  (2E)-octadecenoyl-[ACP] + NADPH + H(+) = octadecanoyl-[ACP] + NADP(+) [RHEA:41928]
Member: very-long-chain (3R)-3-hydroxyacyl-CoA dehydratase (EC 4.2.1.134). Genes: Q1HQ17
  a very-long-chain (3R)-3-hydroxyacyl-CoA = a very-long-chain (2E)-enoyl-CoA + H2O [RHEA:45812]
Other members. Genes: 693037 (A0A8R1TAT8), 732939 (A0A8R1TBC4), LOC693038 (A0A8R1XC61)
